MapMan bin: Photosynthesis > photophosphorylation > photosystem I > PS-I complex > component PsaG
Species: Setaria italica
Database: MapMan bin assignment (PLAZA 5.0)
Identifier: 1.1.4.2.7
Parent bin: Photosynthesis > photophosphorylation > photosystem I > PS-I complex

Genes assigned to this bin (1):
- Seita.2G248100
